Pathway: Carotenoid biosynthesis - Candidatus Nitrospira allomarina
KEGG pathway nall00906
Organism: Candidatus Nitrospira allomarina (Prokaryotes > Bacteria > Nitrospirota > Nitrospira)
The steps and any description are KEGG's general ones. This genome's genes are matched to them by orthology.
Class: Metabolism > Metabolism of terpenoids and polyketides

## Reactions
Geranylgeranyl diphosphate => Prephytoene diphosphate. 2 Geranylgeranyl diphosphate <=> Diphosphate + Prephytoene diphosphate (R02065, EC 2.5.1.32). Catalysed by 15-cis-phytoene synthase: hpnD (PP769_18230).
Prephytoene diphosphate => 15-cis-Phytoene. Prephytoene diphosphate <=> Diphosphate + 15-cis-Phytoene (R04218, EC 2.5.1.32). Catalysed by 15-cis-phytoene synthase: hpnD.
15-cis-Phytoene => 15,9'-dicis-Phytofluene. 15-cis-Phytoene + Plastoquinone <=> 15,9'-dicis-Phytofluene + Plastoquinol (R09653, EC 1.3.5.5). Catalysed by 15-cis-phytoene desaturase: PP769_18235.
15,9'-dicis-Phytofluene => 9,15,9'-tricis-zeta-Carotene. 15,9'-dicis-Phytofluene + Plastoquinone <=> 9,15,9'-tricis-zeta-Carotene + Plastoquinol (R09654, EC 1.3.5.5). Catalysed by 15-cis-phytoene desaturase: PP769_18235.
all-trans-Phytofluene => all-trans-zeta-Carotene. all-trans-Phytofluene + Acceptor <=> all-trans-zeta-Carotene + Reduced acceptor (R04787, EC 1.3.5.5). Catalysed by 15-cis-phytoene desaturase: PP769_18235.
Prephytoene diphosphate => 15-cis-Phytoene. Prephytoene diphosphate <=> all-trans-Phytoene + Diphosphate (R07270, EC 2.5.1.32). Catalysed by 15-cis-phytoene synthase: hpnD.
15-cis-Phytoene => all-trans-Phytofluene. all-trans-Phytoene + Acceptor <=> all-trans-Phytofluene + Reduced acceptor (R04786, EC 1.3.5.5). Catalysed by 15-cis-phytoene desaturase: PP769_18235.
